Peptidoglycan biosynthesis in Geomicrobium halophilum

Class: Cell wall biogenesis. Proteins placed by automatic annotation (unreviewed entries).

Member: D-alanine--D-alanine ligase (EC 6.3.2.4). Genes: ddl (HNR44_003372, A0A841Q173)
  2 D-alanine + ATP = D-alanyl-D-alanine + ADP + phosphate + H(+) [RHEA:11224]
Member: UDP-N-acetylmuramate dehydrogenase (EC 1.3.1.98). Genes: murB (HNR44_003195, A0A841PX58)
  UDP-N-acetyl-alpha-D-muramate + NADP(+) = UDP-N-acetyl-3-O-(1-carboxyvinyl)-alpha-D-glucosamine + NADPH + H(+) [RHEA:12248]
Member: glutamate racemase (EC 5.1.1.3). Genes: murI (HNR44_000259, A0A841PHP3)
  L-glutamate = D-glutamate [RHEA:12813]
Member: UDP-N-acetylmuramoyl-L-alanine--D-glutamate ligase (EC 6.3.2.9). Genes: murD (HNR44_001335, A0A841PQC2)
  UDP-N-acetyl-alpha-D-muramoyl-L-alanine + D-glutamate + ATP = UDP-N-acetyl-alpha-D-muramoyl-L-alanyl-D-glutamate + ADP + phosphate + H(+) [RHEA:16429]
Member: UDP-N-acetylglucosamine 1-carboxyvinyltransferase (EC 2.5.1.7). Genes: murA (HNR44_002467, A0A841PRP8), murA (HNR44_002438, A0A841Q060)
  phosphoenolpyruvate + UDP-N-acetyl-alpha-D-glucosamine = UDP-N-acetyl-3-O-(1-carboxyvinyl)-alpha-D-glucosamine + phosphate [RHEA:18681]
Member: UDP-N-acetylmuramate--L-alanine ligase (EC 6.3.2.8). Genes: murC (HNR44_000068, A0A841PH94)
  UDP-N-acetyl-alpha-D-muramate + L-alanine + ATP = UDP-N-acetyl-alpha-D-muramoyl-L-alanine + ADP + phosphate + H(+) [RHEA:23372]
Member: UDP-N-acetylmuramoyl-L-alanyl-D-glutamate--2,6-diaminopimelate ligase (EC 6.3.2.13). Genes: murE (HNR44_001337, A0A841Q127)
  UDP-N-acetyl-alpha-D-muramoyl-L-alanyl-D-glutamate + meso-2,6-diaminopimelate + ATP = UDP-N-acetyl-alpha-D-muramoyl-L-alanyl-gamma-D-glutamyl-meso-2,6-diaminopimelate + ADP + phosphate + H(+) [RHEA:23676]
Member: phospho-N-acetylmuramoyl-pentapeptide-transferase (EC 2.7.8.13). Genes: mraY (HNR44_001336, A0A841PKJ3)
  UDP-N-acetyl-alpha-D-muramoyl-L-alanyl-gamma-D-glutamyl-meso-2,6-diaminopimeloyl-D-alanyl-D-alanine + di-trans,octa-cis-undecaprenyl phosphate = di-trans,octa-cis-undecaprenyl diphospho-N-acetyl-alpha-D-muramoyl-L-alanyl-D-glutamyl-meso-2,6-diaminopimeloyl-D-alanyl-D-alanine + UMP [RHEA:28386]
Member: undecaprenyldiphospho-muramoylpentapeptide beta-N-acetylglucosaminyltransferase (EC 2.4.1.227). Genes: murG (HNR44_001333, A0A841PNM9)
  di-trans,octa-cis-undecaprenyl diphospho-N-acetyl-alpha-D-muramoyl-L-alanyl-D-glutamyl-meso-2,6-diaminopimeloyl-D-alanyl-D-alanine + UDP-N-acetyl-alpha-D-glucosamine = di-trans,octa-cis-undecaprenyl diphospho-[N-acetyl-alpha-D-glucosaminyl-(1->4)]-N-acetyl-alpha-D-muramoyl-L-alanyl-D-glutamyl-meso-2,6-diaminopimeloyl-D-alanyl-D-alanine + UDP + H(+) [RHEA:31227]
Other members. Genes: HNR44_002590 (A0A841PP45), HNR44_000922 (A0A841PX43), HNR44_000901 (A0A841PXR2)
